MapMan bin: Lipid metabolism > phytosterol biosynthesis > phytosterol glycosylation
Species: Davidia involucrata
Database: MapMan bin assignment (PLAZA 5.0)
Identifier: 5.5.3
Parent bin: Lipid metabolism > phytosterol biosynthesis
Child terms with annotated genes: Lipid metabolism > phytosterol biosynthesis > phytosterol glycosylation > UDP-glucose:sterol glucosyltransferase (4)

Lipid metabolism > phytosterol biosynthesis > phytosterol glycosylation > UDP-glucose:sterol glucosyltransferase (4):
- Dinv41075
- Dinv08618
- Dinv19224
- Dinv25873
